Protein translocation > mitochondrion > inner mitochondrion membrane TIM translocation system > component Tim21
Punica granatum, MapMan bin assignment (PLAZA 5.0)

Identifier: 23.2.3.6
Parent bin: Protein translocation > mitochondrion > inner mitochondrion membrane TIM translocation system

Genes assigned to this bin (1):
- PGR004G2692
